A pathway in Sus scrofa.

How the pathway is wired (the order is not curated; it follows the arrows of the diagram):
1. (TRA, TRB) acts on the receptor antigen
2. (HLA-DRA (SLA-DRA), HLA-DRB1) acts on antigen
3. Eos leads to Eos
4. Tc leads to Tc
5. Th leads to Th
6. B Cell leads to B Cell
7. B Cell leads to Plasma Cell
8. Plasma Cell leads to antibodies
9. T-helper inhibits IL2
10. T-helper leads to Eos
11. T-helper leads to Tc
12. T-helper leads to Th
13. T-helper leads to Lymphocyte Activated Killer Cells (LAK)
14. T-helper leads to B Cell
15. T-helper leads to B Cell + Plasma Cell
16. T-helper leads to NK cell
17. T-helper leads to Mast Cell
18. T-helper leads to Hematopoietic Stem Cell
19. T-helper leads to Macrophage
20. Hematopoietic Stem Cell leads to Hematopoiesis
21. Macrophage leads to T-helper
22. Macrophage leads to Neutrophil
23. Macrophage leads to Hematopoietic Stem Cell
24. Macrophage leads to Hypothalamus (fever)
25. Macrophage leads to Endothelial Cells
26. Macrophage leads to Fibroblasts
27. T-helper leads to T-helper
28. Endothelial Cells leads to [Inflammatory Response]
29. Fibroblasts leads to [Inflammatory Response]

Also drawn, without a connecting line: (IL2, IL15, IFNG); (IL10, IL3, IL4); (IL3, IL5); (TGFB1, PDGFA); (CSF1, CSF3, CSF2, TNF); (IL12B, IL11, IL1B, IL1A, IL6); (IL12B, IL15, IL2); (IL10, IL4, IL3, IFNG, IFN1@, TNF, IL13); (CXCL2, TNF); (IL3, IL7, IL6, CSF2); (IL10, IL4); (IFN1@, IL1A, IL15, CXCL1, IL6, IL12B, IL10, IFNB1, IL1B, TNF); (IL1A, TNF, IL1B); (TGFB1, IL13, IFNG, IL5, IL4, IL2); TGFB1; IL2; IL4; IL6; CD4; IL1B; IL1A; TNF

Members (24): IL1A, IL1B, TGFB1, IL10, CD4, IL3, IL4, IL13, CSF1, IL7, IFNG, IL2, CSF3, TNF, IL15, IL5, CXCL2, IL6, IL12B, SLA-DRA, IL11, CSF2, PDGFA, IFNB1

This is the pathway: Cytokines and inflammatory response
Sus scrofa pathway, WikiPathways WP530
This pathway was inferred from Homo sapiens pathway WP530.gpml (WP530_r137116) with a 85.0% conversion rate.
Classified as: eosinophil; neutrophil; signaling pathway; endothelial cell; plasma cell; macrophage; hematopoietic stem cell; helper T cell; B cell; mast cell; fibroblast; natural killer cell

Inflammation is a protective response to infection by the immune system that requires communication between different classes of immune cells to coordinate their actions. Acute inflammation is an important part of the immune response, but chronic inappropriate inflammation can lead to destruction of tissues in autoimmune disorders and perhaps neurodegenerative or cardiovascular disease. Secreted cytokine proteins provide signals between immune cells to coordinate the inflammatory response.
Sources: BioCarta.

Linked pathways: Inflammatory Response
Diagram labels: Clonal expansion of T cells; TCR; MHC II
References:
- Kataoka T (2009) Chemical biology of inflammatory cytokine signaling. J Antibiot (Tokyo). PMID 19834513